Folate biosynthesis in Barnesiella viscericola DSM 18177 C46

Genome GCF_000512915.1 (Bacteroidota); 8 of 9 orthologous groups present.

- FolE, GTP cyclohydrolase I (COG0302; EC 3.5.4.16): BARVI_RS03220 (WP_084547072.1, 195 aa)
  GTP + H2O = 7,8-dihydroneopterin 3'-triphosphate + formate + H(+)
- NIF3, GTP cyclohydrolase II (COG0327; EC 3.5.4.16): BARVI_RS00645 (WP_025277359.1, 365 aa)
  GTP + H2O = 7,8-dihydroneopterin 3'-triphosphate + formate + H(+)
- PhoA, Alkaline phosphatase (COG1785; EC 3.1.3.1): BARVI_RS08975 (WP_025278915.1, 466 aa)
  a phosphate monoester + H2O = an alcohol + phosphate
- FolB, Dihydroneopterin aldolase (COG1539; EC 4.1.2.25): BARVI_RS09005 (WP_025278921.1, 117 aa)
  7,8-dihydroneopterin = 6-hydroxymethyl-7,8-dihydropterin + glycolaldehyde
- FolK, 7,8-dihydro-6-hydroxymethylpterin-pyrophosphokinase (COG0801; EC 2.7.6.3): BARVI_RS07680 (WP_025278675.1, 157 aa), BARVI_RS11280 (WP_025279348.1, 137 aa)
  6-hydroxymethyl-7,8-dihydropterin + ATP = (7,8-dihydropterin-6-yl)methyl diphosphate + AMP + H(+)
- FolP, Dihydropteroate synthase (COG0294; EC 2.5.1.15): BARVI_RS05230 (WP_025278225.1, 287 aa)
  (7,8-dihydropterin-6-yl)methyl diphosphate + 4-aminobenzoate = 7,8-dihydropteroate + diphosphate
- FolC, Folylpolyglutamate synthase/Dihydrofolate synthase (COG0285; EC 6.3.2.12;EC 6.3.2.17): BARVI_RS00560 (WP_025277344.1, 430 aa)
  7,8-dihydropteroate + L-glutamate + ATP = 7,8-dihydrofolate + ADP + phosphate + H(+); (6S)-5,6,7,8-tetrahydrofolyl-(gamma-L-Glu)(n) + L-glutamate + ATP = (6S)-5,6,7,8-tetrahydrofolyl-(gamma-L-Glu)(n+1) + ADP + phosphate + H(+)
- FolA, Dihydrofolate reductase (COG0262; EC 1.5.1.3): BARVI_RS08300 (WP_025278784.1, 166 aa)
  (6S)-5,6,7,8-tetrahydrofolate + NADP(+) = 7,8-dihydrofolate + NADPH + H(+)
Not found in this genome: FolE2 (COG1469)
